Purine nucleoside salvage in Parageobacillus thermantarcticus

Class: Purine metabolism. Proteins placed by automatic annotation (unreviewed entries).

Member: purine-nucleoside phosphorylase (EC 2.4.2.1). Genes: SAMN05192569_101614 (A0A1I0T8B8)
  a purine 2'-deoxy-D-ribonucleoside + phosphate = a purine nucleobase + 2-deoxy-alpha-D-ribose 1-phosphate [RHEA:36431]
